Bacterial cellulose biosynthesis in Palleronia abyssalis

Class: Glycan metabolism. Proteins placed by automatic annotation (unreviewed entries).

Member: cellulose synthase (UDP-forming) (EC 2.4.1.12). Genes: bcsA_1 (PAA8504_01383, A0A2R8BTT8), bcsA_2 (PAA8504_03818, A0A2R8C0P2)
  [(1->4)-beta-D-glucosyl](n) + UDP-alpha-D-glucose = [(1->4)-beta-D-glucosyl](n+1) + UDP + H(+) [RHEA:19929]
Other members. Genes: PAA8504_01384 (A0A2R8BTU2), PAA8504_03817 (A0A2R8C0L0)
